A KEGG organism pathway
Organism: Cryptococcus tetragattii (Eukaryotes > Fungi > Basidiomycetes > Tremellomycetes)
The steps and any description are KEGG's general ones. This genome's genes are matched to them by orthology.

## Interactions and regulation (reference wiring, genes placed by orthology)
* I308_101352 binds I308_106310.
* I308_101352 changes state to Phosphatidylserine.
* I308_105978 inhibits I308_103480/I308_103497.
* I308_103480/I308_103497 indirectly induces expression of I308_105928.
* I308_101394/I308_102020 changes state to L-Arginine.
* I308_106406 group (I308_106406, I308_106782, I308_101789, I308_103343, I308_105739, I308_104794) binds I308_105066.

## Genes
* I308_103286 (91990142): ubiquinol-cytochrome c reductase iron-sulfur subunit [K00411; EC 7.1.1.8]
* I308_101180 (91988038): lysosomal acid lipase/cholesteryl ester hydrolase [K01052; EC 3.1.1.13]
* I308_104447 (91991303): arginase [K01476; EC 3.5.3.1]
* I308_102176 (91989034): ornithine decarboxylase [K01581; EC 4.1.1.17]
* I308_103480 (91990336): (RefSeq) mitogen-activated protein kinase CPK1 [K04371; EC 2.7.11.24]
* I308_103497 (91990353): (RefSeq) hypothetical protein [K04371; EC 2.7.11.24]
* I308_102183 (91989041): (RefSeq) hypothetical protein [K04392]
* I308_106255 (91993110): (RefSeq) hypothetical protein [K04392]
* I308_101705 (91988563): p38 MAP kinase [K04441; EC 2.7.11.24]
* I308_105978 (91992833): dual specificity protein phosphatase [K04459; EC 3.1.3.16, 3.1.3.48]
* I308_100476 (91987334): sphingosine kinase [K04718; EC 2.7.1.91]
* I308_105928 (91992783): P-type Ca2+ transporter type 2A [K05853; EC 7.2.2.10]
* I308_105066 (91991922): (RefSeq) hypothetical protein [K07897; EC 3.6.5.2]
* I308_103961 (91990817): engulfment and cell motility protein 1 [K12366]
* I308_101352 (91988210): phospholipid-transporting ATPase [K14802; EC 7.6.2.1]
* I308_102772 (91989628): vacuolar protein sorting-associated protein 3 [K20177]
* I308_103670 (91990526): vacuolar protein sorting-associated protein 8 [K20178]
* I308_106406 (91993261): vacuolar protein sorting-associated protein 11 [K20179]
* I308_106782 (91993635): vacuolar protein sorting-associated protein 16 [K20180]
* I308_101789 (91988647): vacuolar protein sorting-associated protein 18 [K20181]
* I308_103343 (91990199): vacuolar protein sorting-associated protein 33A [K20182]
* I308_105739 (91992594): Vam6/Vps39-like protein vacuolar protein sorting-associated protein 39 [K20183]
* I308_104794 (91991650): vacuolar protein sorting-associated protein 41 [K20184]
* I308_101394 (91988252): solute carrier family 66 (lysosomal lysine-arginine transporter), member 1 [K23678]
* I308_102020 (91988878): solute carrier family 66 (lysosomal lysine-arginine transporter), member 1 [K23678]
* I308_106310 (91993165): cell cycle control protein 50 [K26935]

The pathway described above: Efferocytosis - Cryptococcus tetragattii
KEGG pathway cteg04148
Class: Cellular Processes > Transport and catabolism
